Pathway: Plant-pathogen interaction - Carya illinoinensis (pecan)
KEGG pathway cill04626
Organism: Carya illinoinensis (pecan) (Eukaryotes > Plants > Eudicots > Walnut family)
Genes are placed on KEGG's reference pathway by orthology. The organism may not use every step.
Class: Organismal Systems > Environmental adaptation

Plants lack animal-like adaptive immunity mechanisms, and therefore have evolved a specific system with multiple layers against invading pathogens. The primary response includes the perception of pathogens by cell-surface pattern-recognition receptors (PRRs) and is referred to as PAMP-triggered immunity (PTI). Activation of FLS2 and EFR triggers MAPK signaling pathway that activates defense genes for antimictobial compounds. The increase in the cytosolic Ca2+ concentration is also a regulator for production of reactive oxygen species and localized programmed cell death/hypersensitive response. The secondary response is called effector-triggered immunity (ETI). Pathogens can acquire the ability to suppress PTI by directly injecting effector proteins into the plant cell through secretion systems. In addition, pathogens can manipulate plant hormone signaling pathways to evade host immune responses using coronatine toxin. Some plants possess specific intracellular surveillance proteins (R proteins) to monitor the presence of pathogen virulence proteins. This ETI occurs with localized programmed cell death to arrest pathogen growth, resulting in cultivar-specific disease resistance.

## Interactions and regulation (reference wiring, genes placed by orthology)
  122279632 [FLS2] binds 122310377 [BAK1]/122313202 [BAK1]/122313203 [BAK1] and 122309641 [CNGC] group (122309641 [CNGC], 122309806 [CNGC], 122309807 [CNGC], 122295471 [CNGC], 122296033 [CNGC], 122296267 [CNGC], 122311140 [CNGC], 122311151 [CNGC], 122311181 [CNGC], 122311190 [CNGC], 122278142 [CNGC], 122311214 [CNGC], 122311223 [CNGC], 122311241 [CNGC], 122311715 [CNGC], 122299070 [CNGC], 122299415 [CNGC], 122299775 [CNGC], 122313443 [CNGC], 122313522 [CNGC], 122314403 [CNGC], 122280890 [CNGC], 122315598 [CNGC], 122282631 [CNGC], 122303102 [CNGC], 122303213 [CNGC], 122285483 [CNGC], 122307696 [CNGC], 122281806 [CNGC], 122288843 [CNGC]).
  Calcium cation activates 122295121 [CALM] group (122295121 [CALM], 122279429 [CALM], 122297664 [CALM], 122298534 [CALM], 122280106 [CALM], 122280107 [CALM], 122303101 [CALM], 122317849 [CALM], 122291865 [CALM], 122307777 [CALM], 122280850 [CALM], 122276698 [CML], 122276722 [CML], 122295096 [CML], 122310262 [CML], 122295730 [CML], 122296376 [CML], 122277957 [CML], 122296804 [CML], 122297252 [CML], 122297443 [CML], 122311847 [CML], 122278993 [CML], 122297735 [CML], 122312440 [CML], 122313631 [CML], 122279931 [CML], 122300278 [CML], 122314109 [CML], 122314346 [CML], 122315269 [CML], 122315292 [CML], 122281545 [CML], 122301473 [CML], 122282757 [CML], 122302880 [CML], 122302881 [CML], 122316147 [CML], 122316858 [CML], 122282952 [CML], 122289619 [CML], 122290137 [CML], 122290513 [CML], 122290825 [CML], 122305607 [CML], 122318527 [CML], 122318900 [CML], 122291228 [CML], 122291264 [CML], 122306727 [CML], 122306767 [CML], 122306960 [CML], 122307969 [CML], 122308803 [CML], 122275269 [CML], 122293260 [CML], 122309200 [CML], 122309399 [CML]), 122276544 [CPK] group (122276544 [CPK], 122276677 [CPK], 122294470 [CPK], 122294763 [CPK], 122295087 [CPK], 122309662 [CPK], 122277481 [CPK], 122295901 [CPK], 122278093 [CPK], 122278960 [CPK], 122279209 [CPK], 122312311 [CPK], 122279802 [CPK], 122314867 [CPK], 122281748 [CPK], 122315710 [CPK], 122282728 [CPK], 122282792 [CPK], 122316897 [CPK], 122288926 [CPK], 122289710 [CPK], 122290017 [CPK], 122319106 [CPK], 122291492 [CPK], 122291532 [CPK], 122319263 [CPK], 122292300 [CPK], 122275060 [CPK], 122292960 [CPK], 122294227 [CPK], 122296452 [CPK], 122278972 [CPK], 122309249 [CPK], 122300072 [CPK], 122311452 [CPK], 122306026 [CPK]) and 122311692 [RBOH] group (122311692 [RBOH], 122313653 [RBOH], 122281381 [RBOH], 122317352 [RBOH], 122304239 [RBOH], 122290324 [RBOH], 122307978 [RBOH]).
  Calcium cation indirectly activates 122299095 [MPK4]/122281544 [MPK4] and 122294474 [MPK3] group (122294474 [MPK3], 122292765 [MPK3], 122278483 [MPK6], 122300786 [MPK6]).
  122276544 [CPK] group activates 122311692 [RBOH] group by phosphorylation.
  122295121 [CALM] group activates 122307570 [NOA1].
  122299095 [MPK4]/122281544 [MPK4] indirectly activates 122294570 [WRKY33] group (122294570 [WRKY33], 122279638 [WRKY33], 122292384 [WRKY33], 122275049 [WRKY33]).
  122294474 [MPK3] group indirectly activates 122280849 [WRKY29] group (122280849 [WRKY29], 122290287 [WRKY29], 122310409 [WRKY22], 122299198 [WRKY22]).
  122279632 [FLS2] activates 122309779 [MEKK1]/122313468 [MEKK1]/122314193 [MEKK1].
  122309779 [MEKK1]/122313468 [MEKK1]/122314193 [MEKK1] indirectly activates 122299095 [MPK4]/122281544 [MPK4].
  122309779 [MEKK1]/122313468 [MEKK1]/122314193 [MEKK1] activates 122304429 [MAP2K1]/122306706 [MAP2K1] and 122279607 [MKK4_5]/122300856 [MKK4_5] by phosphorylation.
  122279607 [MKK4_5]/122300856 [MKK4_5] activates 122294474 [MPK3] group by phosphorylation.
  122304429 [MAP2K1]/122306706 [MAP2K1] activates 122299095 [MPK4]/122281544 [MPK4] by phosphorylation.
  122304429 [MAP2K1]/122306706 [MAP2K1] indirectly activates 122294474 [MPK3] group.
  122297602 [RIN4] group (122297602 [RIN4], 122300267 [RIN4], 122315927 [RIN4], 122308920 [RIN4], 122278395 [RIN4]) binds 122300288 [RPM1] group (122300288 [RPM1], 122302459 [RPM1], 122302468 [RPM1], 122281973 [RPM1], 122281974 [RPM1], 122282392 [RPM1], 122316258 [RPM1], 122305500 [RPM1], 122305615 [RPM1]).
  122300288 [RPM1] group indirectly activates the complex of 122310515 [HSP90B] group (122310515 [HSP90B], 122318438 [HSP90B], 122305470 [HSP90B], 122281430 [HSP90A], 122281541 [HSP90A], 122290332 [HSP90A], 122309023 [HSP90A]) + 122313807 [SUGT1]/122290325 [SUGT1]/122290355 [SUGT1] + 122303165 [RAR1].

## Genes
  122276544: calcium-dependent protein kinase 32-like [K13412; EC 2.7.11.1]
  122276677: calcium-dependent protein kinase 13-like [K13412; EC 2.7.11.1]
  122294470: calcium-dependent protein kinase 24-like [K13412; EC 2.7.11.1]
  122294763: calcium-dependent protein kinase 34-like [K13412; EC 2.7.11.1]
  122295087: calcium-dependent protein kinase 8-like [K13412; EC 2.7.11.1]
  122309662: calcium-dependent protein kinase 26 isoform X1 [K13412; EC 2.7.11.1]
  122277481: calcium-dependent protein kinase 26-like [K13412; EC 2.7.11.1]
  122295901: calcium-dependent protein kinase SK5-like [K13412; EC 2.7.11.1]
  122278093: calcium-dependent protein kinase 26-like [K13412; EC 2.7.11.1]
  122278960: calcium-dependent protein kinase 2-like [K13412; EC 2.7.11.1]
  122279209: calcium-dependent protein kinase 13 [K13412; EC 2.7.11.1]
  122312311: calcium-dependent protein kinase 26 [K13412; EC 2.7.11.1]
  122279802: calcium-dependent protein kinase 8-like [K13412; EC 2.7.11.1]
  122314867: calcium-dependent protein kinase 11-like isoform X1 [K13412; EC 2.7.11.1]
  122281748: calcium-dependent protein kinase 2-like isoform X1 [K13412; EC 2.7.11.1]
  122315710: calcium-dependent protein kinase 29 [K13412; EC 2.7.11.1]
  122282728: calcium-dependent protein kinase 1-like [K13412; EC 2.7.11.1]
  122282792: calcium-dependent protein kinase 10-like [K13412; EC 2.7.11.1]
  122316897: calcium-dependent protein kinase 28-like [K13412; EC 2.7.11.1]
  122288926: calcium-dependent protein kinase 10-like isoform X1 [K13412; EC 2.7.11.1]
  122289710: calcium-dependent protein kinase 2-like [K13412; EC 2.7.11.1]
  122290017: calcium-dependent protein kinase 1-like [K13412; EC 2.7.11.1]
  122319106: calcium-dependent protein kinase 28 isoform X1 [K13412; EC 2.7.11.1]
  122291492: calcium-dependent protein kinase 34-like [K13412; EC 2.7.11.1]
  122291532: calcium-dependent protein kinase 1-like isoform X1 [K13412; EC 2.7.11.1]
  122319263: calcium-dependent protein kinase 11-like [K13412; EC 2.7.11.1]
  122292300: calcium-dependent protein kinase 7-like [K13412; EC 2.7.11.1]
  122275060: calcium-dependent protein kinase 20-like [K13412; EC 2.7.11.1]
  122292960: calcium and calcium/calmodulin-dependent serine/threonine-protein kinase-like [K13412; EC 2.7.11.1]
  122294227: calcium-dependent protein kinase 1-like [K13412; EC 2.7.11.1]
  122296452: CDPK-related kinase 5-like [K13412; EC 2.7.11.1]
  122278972: CDPK-related kinase 7-like [K13412; EC 2.7.11.1]
  122309249: CDPK-related protein kinase-like isoform X1 [K13412; EC 2.7.11.1]
  122300072: CDPK-related kinase 3-like [K13412; EC 2.7.11.1]
  122311452: CDPK-related kinase 4-like [K13412; EC 2.7.11.1]
  122306026: CDPK-related kinase 5-like [K13412; EC 2.7.11.1]
  122311692: respiratory burst oxidase homolog protein D-like [K13447; EC 1.6.3.-, 1.11.1.-]
  122313653: respiratory burst oxidase homolog protein C-like [K13447; EC 1.6.3.-, 1.11.1.-]
  122281381: respiratory burst oxidase homolog protein [K13447; EC 1.6.3.-, 1.11.1.-]
  122317352: respiratory burst oxidase homolog protein [K13447; EC 1.6.3.-, 1.11.1.-]
  122304239: respiratory burst oxidase homolog protein E isoform X1 [K13447; EC 1.6.3.-, 1.11.1.-]
  122290324: respiratory burst oxidase homolog protein A-like [K13447; EC 1.6.3.-, 1.11.1.-]
  122307978: respiratory burst oxidase homolog protein C-like [K13447; EC 1.6.3.-, 1.11.1.-]
  122318932: cyclic nucleotide-gated ion channel 17-like [K27629]
  122309641: cyclic nucleotide-gated ion channel 1-like [K05391]
  122309806: cyclic nucleotide-gated ion channel 1-like [K05391]
  122309807: cyclic nucleotide-gated ion channel 1-like [K05391]
  122295471: cyclic nucleotide-gated ion channel 1-like [K05391]
  122296033: probable cyclic nucleotide-gated ion channel 20, chloroplastic [K05391]
  122296267: probable cyclic nucleotide-gated ion channel 5 [K05391]
  122311140: cyclic nucleotide-gated ion channel 1-like isoform X1 [K05391]
  122311151: cyclic nucleotide-gated ion channel 1-like isoform X1 [K05391]
  122311181: cyclic nucleotide-gated ion channel 1-like [K05391]
  122311190: cyclic nucleotide-gated ion channel 1-like isoform X1 [K05391]
  122278142: protein CNGC15b-like [K05391]
  122311214: cyclic nucleotide-gated ion channel 1-like [K05391]
  122311223: cyclic nucleotide-gated ion channel 1-like [K05391]
  122311241: LOW QUALITY PROTEIN: cyclic nucleotide-gated ion channel 1-like [K05391]
  122311715: cyclic nucleotide-gated ion channel 1-like [K05391]
  122299070: probable cyclic nucleotide-gated ion channel 20, chloroplastic isoform X1 [K05391]
  122299415: probable cyclic nucleotide-gated ion channel 5 [K05391]
  122299775: cyclic nucleotide-gated ion channel 1-like [K05391]
  122313443: cyclic nucleotide-gated ion channel 1-like [K05391]
  122313522: cyclic nucleotide-gated ion channel 1-like [K05391]
  122314403: cyclic nucleotide-gated ion channel 1-like [K05391]
  122280890: probable cyclic nucleotide-gated ion channel 16 [K05391]
  122315598: probable cyclic nucleotide-gated ion channel 14 [K05391]
  122282631: cyclic nucleotide-gated ion channel 1-like isoform X1 [K05391]
  122303102: cyclic nucleotide-gated ion channel 2 [K05391]
  122303213: cyclic nucleotide-gated ion channel 18 [K05391]
  122285483: putative cyclic nucleotide-gated ion channel 8 isoform X1 [K05391]
  122307696: cyclic nucleotide-gated ion channel 2-like [K05391]
  122281806: cyclic nucleotide-gated ion channel 4 [K05391]
  122288843: cyclic nucleotide-gated ion channel 4-like [K05391]
  122295121: calmodulin-2/4-like isoform X1 [K02183]
  122279429: calmodulin-7 [K02183]
  122297664: calmodulin-like [K02183]
  122298534: calmodulin [K02183]
  122280106: calmodulin-7 [K02183]
  122280107: calmodulin-7 [K02183]
  122303101: probable calcium-binding protein CML45 [K02183]
  122317849: calcium-binding protein CP1 [K02183]
  122291865: calmodulin-like [K02183]
  122307777: probable calcium-binding protein CML46 [K02183]
  122280850: probable calcium-binding protein CML45 [K02183]
  122276698: calcium-binding protein CBP-like [K13448]
  122276722: calcium-binding allergen Bet v 3 [K13448]
  122295096: calmodulin-like [K13448]
  122310262: putative calcium-binding protein CML19 [K13448]
  122295730: probable calcium-binding protein CML44 [K13448]
  122296376: caltractin [K13448]
  122277957: calmodulin-2/4-like isoform X1 [K13448]
  122296804: probable calcium-binding protein CML41 [K13448]
  122297252: probable calcium-binding protein CML44 isoform X1 [K13448]
  122297443: probable calcium-binding protein CML27 [K13448]
  122311847: calmodulin-like protein 30 [K13448]
  122278993: calcium-binding protein CBP-like [K13448]
  122297735: probable calcium-binding protein CML15 [K13448]
  122312440: calcium-binding protein CML37-like [K13448]
  122313631: calcium-binding protein CML37-like [K13448]
  122279931: probable calcium-binding protein CML36 [K13448]
  122300278: probable calcium-binding protein CML22 isoform X1 [K13448]
  122314109: calmodulin-like protein 3 [K13448]
  122314346: probable calcium-binding protein CML15 [K13448]
  122315269: calmodulin-like [K13448]
  122315292: calmodulin-like protein 11 isoform X1 [K13448]
  122281545: probable calcium-binding protein CML21 isoform X1 [K13448]
  122301473: calmodulin-like protein 30 [K13448]
  122282757: probable calcium-binding protein CML11 [K13448]
  122302880: polcalcin Bet v 4 [K13448]
  122302881: calcium-binding protein CML24-like [K13448]
  122316147: probable calcium-binding protein CML22 isoform X1 [K13448]
  122316858: putative calcium-binding protein CML19 [K13448]
  122282952: probable calcium-binding protein CML13 [K13448]
  122289619: probable calcium-binding protein CML13 [K13448]
  122290137: calcium-binding protein CML37-like [K13448]
  122290513: probable calcium-binding protein CML11 [K13448]
  122290825: calcium-binding allergen Ole e 8-like [K13448]
  122305607: putative calcium-binding protein CML19 [K13448]
  122318527: calmodulin-like protein 11 [K13448]
  122318900: putative calcium-binding protein CML19 [K13448]
  122291228: probable calcium-binding protein CML48 [K13448]
  122291264: calmodulin-like protein 3 [K13448]
  122306727: calcium-binding protein CML38-like [K13448]
  122306767: calcium-binding protein CML24-like [K13448]
  122306960: probable calcium-binding protein CML41 [K13448]
  122307969: polcalcin Ole e 3-like [K13448]
  122308803: probable calcium-binding protein CML25 [K13448]
  122275269: probable calcium-binding protein CML36 [K13448]
  122293260: calmodulin-like protein 3 [K13448]
  122309200: putative calcium-binding protein CML19 [K13448]
  122309399: probable calcium-binding protein CML16 [K13448]
  122307570: putative nitric oxide synthase isoform X1 [K13427]
  122299095: mitogen-activated protein kinase homolog MMK2 [K20600; EC 2.7.11.24]
  122281544: mitogen-activated protein kinase homolog MMK2-like [K20600; EC 2.7.11.24]
  122279632: LRR receptor-like serine/threonine-protein kinase FLS2 [K13420; EC 2.7.11.1]
  122310377: BRASSINOSTEROID INSENSITIVE 1-associated receptor kinase 1-like isoform X1 [K13416; EC 2.7.10.1, 2.7.11.1]
  122313202: BRASSINOSTEROID INSENSITIVE 1-associated receptor kinase 1-like isoform X1 [K13416; EC 2.7.10.1, 2.7.11.1]
  122313203: BRASSINOSTEROID INSENSITIVE 1-associated receptor kinase 1-like isoform X1 [K13416; EC 2.7.10.1, 2.7.11.1]
  122281019: elongation factor Tu, chloroplastic [K02358]
  122302660: elongation factor Tu, chloroplastic-like [K02358]
  122316895: elongation factor Tu, mitochondrial [K02358]
  122288890: elongation factor Tu, chloroplastic [K02358]
  122317966: LOW QUALITY PROTEIN: elongation factor Tu, mitochondrial [K02358]
  122309779: mitogen-activated protein kinase kinase kinase 1-like [K13414; EC 2.7.11.25]
  122313468: mitogen-activated protein kinase kinase kinase 1 [K13414; EC 2.7.11.25]
  122314193: mitogen-activated protein kinase kinase kinase 1-like [K13414; EC 2.7.11.25]
  122304429: mitogen-activated protein kinase kinase 6 isoform X1 [K04368; EC 2.7.12.2]
  122306706: mitogen-activated protein kinase kinase 6-like [K04368; EC 2.7.12.2]
  122279607: mitogen-activated protein kinase kinase 5-like [K13413; EC 2.7.12.2]
  122300856: mitogen-activated protein kinase kinase 5-like [K13413; EC 2.7.12.2]
  122294474: mitogen-activated protein kinase 3-like [K20536; EC 2.7.11.24]
  122292765: mitogen-activated protein kinase 3-like isoform X1 [K20536; EC 2.7.11.24]
  122278483: mitogen-activated protein kinase homolog D5 [K14512; EC 2.7.11.24]
  122300786: mitogen-activated protein kinase homolog MMK1-like [K14512; EC 2.7.11.24]
  122294570: probable WRKY transcription factor 25 [K13424]
  122279638: probable WRKY transcription factor 33 [K13424]
  122292384: WRKY transcription factor WRKY24-like isoform X1 [K13424]
  122275049: probable WRKY transcription factor 33 [K13424]
  122310409: WRKY transcription factor 22 [K13425]
  122299198: WRKY transcription factor 22-like [K13425]
  122280849: probable WRKY transcription factor 29 isoform X1 [K13426]
  122290287: probable WRKY transcription factor 29 [K13426]
  122284433: glycerol kinase [K00864; EC 2.7.1.30]
  122311029: pathogenesis-related protein 1-like [K13449]
  122311033: pathogenesis-related protein 1-like [K13449]
  122311179: pathogenesis-related protein 1-like [K13449]
  122311513: basic form of pathogenesis-related protein 1-like [K13449]
  122311684: basic form of pathogenesis-related protein 1-like [K13449]
  122312746: basic form of pathogenesis-related protein 1-like [K13449]
  122312906: basic form of pathogenesis-related protein 1-like [K13449]
  122299744: basic form of pathogenesis-related protein 1-like [K13449]
  122299748: basic form of pathogenesis-related protein 1-like [K13449]
  122299750: basic form of pathogenesis-related protein 1-like [K13449]
  122299790: basic form of pathogenesis-related protein 1-like [K13449]
  122299909: basic form of pathogenesis-related protein 1-like [K13449]
  122313802: pathogenesis-related protein 1-like [K13449]
  122313834: pathogenesis-related protein 1-like [K13449]
  122315512: pathogenesis-related protein PRB1-2-like [K13449]
  122309072: pathogenesis-related protein 1-like [K13449]
  122309141: pathogenesis-related protein 1-like [K13449]
  122309279: basic form of pathogenesis-related protein 1-like [K13449]
  122309453: pathogenesis-related protein 1-like [K13449]
  122277568: pathogenesis-related genes transcriptional activator PTI5-like [K13433]
  122278737: pathogenesis-related genes transcriptional activator PTI5-like [K13433]
  122292927: pathogenesis-related genes transcriptional activator PTI6-like [K13434]
  122295051: pathogenesis-related genes transcriptional activator PTI6-like [K13434]
  122300191: PTI1-like tyrosine-protein kinase 1 isoform X1 [K13436; EC 2.7.11.1]
  122300315: pto-interacting protein 1 [K13436; EC 2.7.11.1]
  122314443: PTI1-like tyrosine-protein kinase 1 isoform X1 [K13436; EC 2.7.11.1]
  122317093: pto-interacting protein 1-like [K13436; EC 2.7.11.1]
  122318584: pto-interacting protein 1-like [K13436; EC 2.7.11.1]
  122297602: RPM1-interacting protein 4 isoform X1 [K13456]
  122300267: RPM1-interacting protein 4-like isoform X1 [K13456]
  122315927: protein NOI4-like isoform X1 [K13456]
  122308920: RPM1-interacting protein 4-like isoform X1 [K13456]
  122278395: RPM1-interacting protein 4-like [K13456]
  122300288: disease resistance protein RPM1-like [K13457]
  122302459: disease resistance protein RPM1-like [K13457]
  122302468: disease resistance protein RPM1-like [K13457]
  122281973: disease resistance protein RPM1-like [K13457]
  122281974: disease resistance protein RPM1-like [K13457]
  122282392: disease resistance protein RPM1-like [K13457]
  122316258: disease resistance protein RPM1-like isoform X1 [K13457]
  122305500: disease resistance protein RPM1-like [K13457]
  122305615: LOW QUALITY PROTEIN: disease resistance protein RPM1-like [K13457]
  122303165: cysteine and histidine-rich domain-containing protein RAR1 [K13458]
  122313807: protein SGT1 homolog [K12795]
  122290325: protein SGT1 homolog [K12795]
  122290355: protein SGT1 homolog A-like [K12795]
  122310515: heat shock protein 90-5, chloroplastic [K09487]
  122318438: endoplasmin homolog [K09487]
  122305470: heat shock protein 90-6, mitochondrial isoform X1 [K09487]
  122281430: heat shock cognate protein 80 [K04079]
  122281541: heat shock protein 83-like [K04079]
  122290332: heat shock cognate protein 80-like [K04079]
  122309023: heat shock protein 83 [K04079]
  122309702: serine/threonine-protein kinase PBS1 [K13430; EC 2.7.11.1]
  122313577: serine/threonine-protein kinase PBS1-like [K13430; EC 2.7.11.1]
  122302252: probable serine/threonine-protein kinase PBL7 isoform X1 [K13430; EC 2.7.11.1]
  122280347: protein EDS1L-like [K18875]
  122281831: protein EDS1L-like isoform X1 [K18875]
  122282732: protein EDS1L-like isoform X1 [K18875]
  122282748: protein EDS1L-like isoform X1 [K18875]
  122289688: protein EDS1B-like [K18875]
  122309723: cysteine protease RD19A-like [K01373; EC 3.4.22.41]
  122313269: cysteine protease RD19A-like [K01373; EC 3.4.22.41]
  122316636: cysteine protease RD19A-like [K01373; EC 3.4.22.41]
  122288525: probable cysteine protease RD19D isoform X1 [K01373; EC 3.4.22.41]
  122274279: probable cysteine protease RD19B [K01373; EC 3.4.22.41]
  122294810: 3-ketoacyl-CoA synthase 12-like [K15397; EC 2.3.1.199]
  122296310: 3-ketoacyl-CoA synthase 10 [K15397; EC 2.3.1.199]
  122277814: 3-ketoacyl-CoA synthase 11-like [K15397; EC 2.3.1.199]
  122297401: 3-ketoacyl-CoA synthase 6 [K15397; EC 2.3.1.199]
  122311606: 3-ketoacyl-CoA synthase 4-like [K15397; EC 2.3.1.199]
  122311748: 3-ketoacyl-CoA synthase 7 [K15397; EC 2.3.1.199]
  122311823: 3-ketoacyl-CoA synthase 1-like [K15397; EC 2.3.1.199]
  122299827: 3-ketoacyl-CoA synthase 6-like [K15397; EC 2.3.1.199]
  122300077: 3-ketoacyl-CoA synthase 1-like [K15397; EC 2.3.1.199]
  122313517: 3-ketoacyl-CoA synthase 4 [K15397; EC 2.3.1.199]
  122280410: 3-ketoacyl-CoA synthase 20-like [K15397; EC 2.3.1.199]
  122300736: 3-ketoacyl-CoA synthase 11-like [K15397; EC 2.3.1.199]
  122301360: 3-ketoacyl-CoA synthase 19-like [K15397; EC 2.3.1.199]
  122289203: 3-ketoacyl-CoA synthase 20-like isoform X1 [K15397; EC 2.3.1.199]
  122316961: 3-ketoacyl-CoA synthase 11-like [K15397; EC 2.3.1.199]
  122305087: 3-ketoacyl-CoA synthase 11 [K15397; EC 2.3.1.199]
  122290126: 3-ketoacyl-CoA synthase 19-like [K15397; EC 2.3.1.199]
  122290732: 3-ketoacyl-CoA synthase 12-like [K15397; EC 2.3.1.199]
  122305260: 3-ketoacyl-CoA synthase 2-like [K15397; EC 2.3.1.199]
  122305261: 3-ketoacyl-CoA synthase 2-like [K15397; EC 2.3.1.199]
  122305262: 3-ketoacyl-CoA synthase 2-like isoform X1 [K15397; EC 2.3.1.199]
  122305264: 3-ketoacyl-CoA synthase 2-like [K15397; EC 2.3.1.199]
  122318728: probable 3-ketoacyl-CoA synthase 21 [K15397; EC 2.3.1.199]
  122291422: 3-ketoacyl-CoA synthase 12-like [K15397; EC 2.3.1.199]
  122291438: 3-ketoacyl-CoA synthase 3-like [K15397; EC 2.3.1.199]
  122291439: 3-ketoacyl-CoA synthase 3-like [K15397; EC 2.3.1.199]
  122306813: 3-ketoacyl-CoA synthase 5-like [K15397; EC 2.3.1.199]
  122319219: 3-ketoacyl-CoA synthase 11-like [K15397; EC 2.3.1.199]
  122308346: 3-ketoacyl-CoA synthase 11-like [K15397; EC 2.3.1.199]
  122293292: 3-ketoacyl-CoA synthase 12-like [K15397; EC 2.3.1.199]
  122306144: WRKY transcription factor 1 [K18834]
  122281393: probable WRKY transcription factor 2 [K18835]
  122318233: WRKY transcription factor SUSIBA2-like [K18835]
  122311624: receptor-like protein EIX2 isoform X1 [K13466]
  122308790: receptor-like protein EIX2 isoform X1 [K13466]
  122275781: receptor-like protein EIX1 [K13466]
  122309011: receptor-like protein EIX2 isoform X1 [K13466]
  122303782: lysM domain receptor-like kinase 3 isoform X1 [K13429]
  122306894: lysM domain receptor-like kinase 3 [K13429]
  122307329: lysM domain receptor-like kinase 3 isoform X1 [K13429]
  122307822: lysM domain receptor-like kinase 3 isoform X1 [K13429]

## Compounds on the reference map, across all species
Hydrogen peroxide; Calcium cation; Nitric oxide; Superoxide; Hydroxyl radical

## Related pathways
  Endocytosis
